Nitrogen metabolism in Monilinia fructigena

Class: Energy metabolism. Proteins placed by automatic annotation (unreviewed entries).

Other members. Genes: DID88_006093 (A0A395J1N8)
